Organism: Thellungiella parvula
Source: PlantRegMap (part 1 of 2)
Method: promoter scan with the factor's binding motif, no further support

Genes with the motif in their promoter (3218):
Tp4g00270, Tp1g25550, Tp1g04380, Tp1g34530, Tp6g30870, Tp7g17750, Tp2g28290, Tp4g05960, Tp7g13020, Tp6g17930, Tp6g27600, Tp4g13320, Tp5g02470, Tp3g13980, Tp5g28840, Tp4g15910, Tp1g19200, Tp3g28700, Tp5g19930, Tp7g35110, Tp1g35070, Tp6g23300, Tp2g17780, Tp7g16080, Tp3g32860,
Tp7g16480, Tp5g25110, Tp2g08870, Tp1g02700, Tp6g37260, Tp5g30050, Tp2g04670, Tp6g20700, Tp5g12220, Tp3g28570, Tp6g26670, Tp2g29180, Tp6g16620, Tp2g26060, Tp5g01310, Tp7g11520, Tp3g19660, Tp5g15850, Tp1g26540, Tp1g08600, Tp5g11400, Tp6g00600, Tp4g27810, Tp4g12190, Tp3g06080,
Tp6g40550, Tp3g02100, Tp4g18720, Tp1g08660, Tp4g10650, Tp4g02780, Tp4g21260, Tp6g13140, Tp7g28120, Tp7g36790, Tp5g25370, Tp3g18270, Tp3g11840, Tp7g12850, Tp2g01220, Tp5g16280, Tp4g23140, Tp5g06500, Tp7g31060, Tp7g21930, Tp4g27210, Tp3g02780, Tp5g24440, Tp4g14120, Tp7g18280,
Tp6g26190, Tp3g03730, Tp6g25590, Tp2g09920, Tp5g34350, Tp4g12990, Tp6g01620, Tp3g18590, Tp2g29020, Tp4g00180, Tp1g18340, Tp5g13260, Tp5g31490, Tp6g17200, Tp5g30260, Tp2g01270, Tp1g05450, Tp1g34400, Tp1g19020, Tp7g28710, Tp2g12650, Tp4g15550, Tp6g12970, Tp4g20730, Tp1g26200,
Tp7g06520, Tp6g15040, Tp6g32740, Tp3g20850, Tp6g26350, Tp7g03280, Tp4g17480, Tp3g03640, Tp6g30660, Tp3g30680, Tp6g17920, Tp3g13760, Tp1g02640, Tp1g40520, Tp3g02690, Tp7g25880, Tp3g03720, Tp4g24340, Tp6g22160, Tp2g17120, Tp6g03300, Tp6g03230, Tp1g07900, Tp1g23850, Tp6g06740,
Tp3g10420, Tp7g12030, Tp5g24620, Tp7g06790, Tp7g25260, Tp5g29490, Tp2g14710, Tp1g38120, Tp1g12160, Tp7g25600, Tp6g23010, Tp4g29660, Tp5g05660, Tp5g35630, Tp6g23350, Tp4g22620, Tp3g04530, Tp3g17550, Tp5g23970, Tp3g12600, Tp6g17380, Tp1g12700, Tp5g15750, Tp3g00720, Tp1g22990,
Tp3g12490, Tp4g27850, Tp7g24950, Tp6g35890, Tp3g30460, Tp7g14430, Tp3g00300, Tp1g14560, Tp3g15150, Tp6g40160, Tp2g02860, Tp5g24370, Tp7g02150, Tp1g34360, Tp1g11880, Tp1g29480, Tp2g00110, Tp5g08880, Tp4g29020, Tp5g28800, Tp1g36750, Tp7g23070, Tp3g04880, Tp1g18320, Tp5g19410,
Tp6g27220, Tp1g04840, Tp2g07710, Tp1g37860, Tp2g04750, Tp5g35460, Tp4g04460, Tp4g11280, Tp2g00580, Tp4g03640, Tp7g34030, Tp6g15170, Tp2g23080, Tp3g17090, Tp1g08880, Tp3g01180, Tp1g28140, Tp2g13130, Tp1g33520, Tp4g00700, Tp3g24670, Tp3g13910, Tp4g21870, Tp3g05680, Tp6g40910,
Tp1g37340, Tp7g23310, Tp2g28150, Tp2g16220, Tp2g28280, Tp4g09230, Tp6g19720, Tp5g28520, Tp1g04870, Tp4g30030, Tp3g01950, Tp4g09790, Tp5g34250, Tp4g05950, Tp2g11400, Tp1g33790, Tp5g10650, Tp2g20970, Tp1g02940, Tp1g07630, Tp7g36550, Tp7g32220, Tp4g23490, Tp7g20830, Tp6g40430,
Tp1g08370, Tp5g22540, Tp6g27500, Tp6g26150, Tp1g39120, Tp2g23150, Tp5g06660, Tp3g18240, Tp5g01330, Tp5g14080, Tp4g12340, Tp4g23890, Tp5g06400, Tp7g14880, Tp6g11600, Tp3g03250, Tp3g32210, Tp6g23310, Tp7g26710, Tp1g13770, Tp2g15600, Tp7g37030, Tp2g05600, Tp7g37170, Tp1g39880,
Tp6g16740, Tp7g34610, Tp6g40440, Tp7g15320, Tp5g25890, Tp1g34900, Tp6g19310, Tp3g28020, Tp6g18360, Tp1g41460, Tp2g03510, Tp5g32290, Tp5g16960, Tp1g39300, Tp6g29490, Tp4g02980, Tp1g03520, Tp6g33320, Tp5g06080, Tp6g18610, Tp2g23750, Tp7g29990, Tp7g01600, Tp2g05470, Tp2g23890,
Tp6g24190, Tp5g10930, Tp6g00480, Tp1g05110, Tp6g18820, Tp3g07200, Tp2g00420, Tp7g33550, Tp4g29180, Tp5g09020, Tp2g02280, Tp3g33820, Tp6g01890, Tp6g03920, Tp3g12860, Tp1g09310, Tp3g02820, Tp6g10710, Tp5g02980, Tp6g29780, Tp3g07120, Tp5g29370, Tp3g04770, Tp4g09780, Tp2g23790,
Tp7g00660, Tp6g01160, Tp5g16120, Tp1g08650, Tp6g03680, Tp4g10330, Tp7g22460, Tp2g25680, Tp7g26250, Tp5g01350, Tp4g16940, Tp2g05630, Tp2g15200, Tp2g03050, Tp3g07130, Tp7g25420, Tp2g20200, Tp4g27000, Tp3g19540, Tp4g28200, Tp7g15900, Tp5g34440, Tp5g08370, Tp6g08030, Tp5g07790,
Tp2g10480, Tp5g33700, Tp6g27920, Tp5g34400, Tp3g14620, Tp6g16650, Tp7g37250, Tp1g17120, Tp1g19760, Tp2g17720, Tp2g14390, Tp1g10010, Tp2g17390, Tp5g02530, Tp1g20350, Tp6g17520, Tp3g09790, Tp2g20600, Tp7g21740, Tp4g12530, Tp6g18880, Tp3g20510, Tp5g29820, Tp2g17740, Tp1g39090,
Tp3g02870, Tp6g31010, Tp1g37980, Tp1g38370, Tp7g13790, Tp3g10760, Tp1g13020, Tp1g08790, Tp2g23120, Tp1g08080, Tp7g32200, Tp7g03260, Tp5g13540, Tp2g13580, Tp1g09960, Tp4g27820, Tp7g31510, Tp2g29760, Tp7g18190, Tp5g02150, Tp3g32240, Tp4g28800, Tp6g33140, Tp5g15960, Tp2g16530,
Tp5g30980, Tp2g16860, Tp2g03590, Tp6g31610, Tp1g06150, Tp3g21450, Tp5g19250, Tp7g19550, Tp1g01910, Tp1g19230, Tp3g14630, Tp5g17520, Tp7g01130, Tp4g02850, Tp2g12110, Tp2g17350, Tp7g00730, Tp5g34710, Tp3g18800, Tp2g02970, Tp6g39750, Tp3g18680, Tp2g08740, Tp7g20050, Tp7g18070,
Tp3g12480, Tp5g12190, Tp3g19160, Tp1g13790, Tp2g02240, Tp4g11190, Tp7g13150, Tp4g18950, Tp3g20610, Tp5g31460, Tp6g39660, Tp6g19850, Tp7g16110, Tp3g04930, Tp1g06960, Tp6g30560, Tp6g17690, Tp6g33120, Tp6g03140, Tp1g07300, Tp7g05190, Tp7g11650, Tp2g23460, Tp7g31790, Tp7g00190,
Tp1g28170, Tp4g03100, Tp2g19950, Tp6g26530, Tp3g07020, Tp1g01760, Tp7g25550, Tp1g21920, Tp2g18870, Tp7g20430, Tp6g39400, Tp1g38840, Tp5g27940, Tp3g28630, Tp5g29930, Tp1g14790, Tp1g16150, Tp2g25430, Tp1g03410, Tp6g23180, Tp3g19710, Tp2g18170, Tp5g14430, Tp1g04910, Tp5g33060,
Tp5g24410, Tp7g20930, Tp2g18730, Tp5g08790, Tp1g31990, Tp4g19870, Tp2g18150, Tp1g21500, Tp4g11700, Tp5g10730, Tp4g27490, Tp3g22380, Tp5g07180, Tp5g32980, Tp5g06740, Tp1g13520, Tp3g29210, Tp6g22000, Tp7g26950, Tp3g18410, Tp7g25430, Tp3g22550, Tp3g15940, Tp5g26920, Tp2g24650,
Tp5g33840, Tp3g34110, Tp5g17620, Tp3g29240, Tp7g36620, Tp7g37450, Tp3g31270, Tp1g41620, Tp3g00890, Tp6g39650, Tp5g01910, Tp6g14450, Tp4g23860, Tp6g13390, Tp4g18060, Tp5g02710, Tp2g27840, Tp6g00740, Tp4g10090, Tp3g01800, Tp7g06780, Tp2g22430, Tp6g38850, Tp5g33910, Tp6g27620,
Tp4g14710, Tp3g21180, Tp3g14450, Tp7g29740, Tp6g35140, Tp1g35060, Tp1g07660, Tp4g05930, Tp4g01410, Tp3g24920, Tp6g06650, Tp6g38140, Tp1g02180, Tp6g27310, Tp6g08780, Tp6g21530, Tp5g00330, Tp6g00540, Tp3g06690, Tp6g24790, Tp1g12890, Tp5g28290, Tp3g16870, Tp5g05740, Tp3g07480,
Tp7g01150, Tp7g34830, Tp7g32600, Tp3g06310, Tp4g10010, Tp1g27630, Tp4g29760, Tp7g37240, Tp5g15220, Tp1g11190, Tp2g30560, Tp5g28540, Tp4g19110, Tp6g40100, Tp1g16720, Tp7g29180, Tp6g33130, Tp3g18380, Tp6g38800, Tp5g02420, Tp1g26430, Tp4g14640, Tp3g29960, Tp6g39310, Tp5g02580,
Tp5g30780, Tp5g34480, Tp2g08630, Tp6g14610, Tp6g06990, Tp5g05870, Tp5g13910, Tp4g12120, Tp5g23240, Tp5g16490, Tp5g34510, Tp6g27530, Tp1g40400, Tp2g22900, Tp2g30570, Tp2g03160, Tp7g16100, Tp6g41160, Tp2g09220, Tp3g33920, Tp1g38910, Tp7g35120, Tp1g17920, Tp2g20430, Tp7g30520,
Tp4g20440, Tp7g27940, Tp3g20590, Tp1g23780, Tp7g32010, Tp6g40570, Tp5g02130, Tp3g29350, Tp7g26820, Tp6g30610, Tp5g09960, Tp4g24950, Tp5g30240, Tp6g16510, Tp5g32580, Tp7g21150, Tp7g31440, Tp5g01980, Tp7g36720, Tp3g06450, Tp1g05790, Tp2g13820, Tp5g35110, Tp2g17940, Tp6g30430,
Tp2g07170, Tp1g07560, Tp1g18810, Tp5g03780, Tp7g29780, Tp7g33600, Tp7g32720, Tp2g15830, Tp6g11650, Tp6g01390, Tp3g05390, Tp3g01410, Tp5g16010, Tp6g39700, Tp5g26440, Tp1g22660, Tp1g29010, Tp7g14660, Tp7g12900, Tp2g15790, Tp3g17570, Tp4g25640, Tp1g20990, Tp7g21320, Tp6g18090,
Tp6g31200, Tp7g23980, Tp7g17740, Tp1g05950, Tp7g20840, Tp3g00780, Tp5g18070, Tp3g27920, Tp7g17040, Tp4g21110, Tp6g19590, Tp3g23130, Tp3g18310, Tp1g32320, Tp6g26660, Tp5g29150, Tp7g35450, Tp4g27970, Tp5g24890, Tp1g21740, Tp4g09300, Tp2g04130, Tp3g01580, Tp1g13300, Tp4g13600,
Tp3g04120, Tp1g37450, Tp6g21010, Tp1g26000, Tp5g16180, Tp5g17220, Tp3g33200, Tp1g36530, Tp1g11290, Tp5g31820, Tp6g24710, Tp3g16010, Tp6g40880, Tp5g00950, Tp1g25410, Tp7g06150, Tp6g13540, Tp7g04640, Tp1g25860, Tp2g04320, Tp7g31740, Tp3g10080, Tp7g10740, Tp5g13170, Tp7g27220,
Tp3g13880, Tp7g19280, Tp6g00810, Tp2g28900, Tp3g19120, Tp2g29330, Tp5g30210, Tp2g21910, Tp6g04100, Tp1g02680, Tp3g01340, Tp3g33470, Tp6g17700, Tp1g13160, Tp5g23160, Tp1g41180, Tp5g32140, Tp6g07300, Tp1g36740, Tp5g07860, Tp4g03740, Tp6g22660, Tp2g04870, Tp7g29860, Tp5g14810,
Tp4g12270, Tp1g01250, Tp3g33590, Tp7g17900, Tp7g25560, Tp3g07590, Tp5g10350, Tp6g24570, Tp4g19600, Tp1g20900, Tp2g18320, Tp3g29340, Tp1g20410, Tp3g21200, Tp3g23000, Tp6g31250, Tp1g14100, Tp1g27620, Tp7g26310, Tp4g28180, Tp5g09650, Tp2g22110, Tp1g27760, Tp1g30470, Tp1g18770,
Tp3g33990, Tp5g18450, Tp2g28370, Tp4g14670, Tp2g08060, Tp7g13830, Tp6g18380, Tp1g41650, Tp7g10870, Tp3g11740, Tp5g30860, Tp3g02720, Tp2g17440, Tp2g11670, Tp2g20220, Tp4g24590, Tp4g00410, Tp3g10430, Tp4g04680, Tp5g31530, Tp2g20310, Tp7g00230, Tp1g22270, Tp4g10640, Tp6g20330,
Tp4g12000, Tp4g14690, Tp3g08700, Tp3g08750, Tp2g10510, Tp3g01770, Tp6g38440, Tp5g00900, Tp2g04900, Tp4g15120, Tp6g33300, Tp6g26760, Tp1g10800, Tp5g35920, Tp7g33010, Tp6g30600, Tp6g19070, Tp6g12700, Tp3g00740, Tp6g33290, Tp5g02110, Tp2g01700, Tp1g11850, Tp4g20560, Tp5g34930,
Tp5g30940, Tp5g06970, Tp2g29900, Tp7g29560, Tp1g15040, Tp4g23940, Tp2g21510, Tp2g01820, Tp6g32320, Tp3g31410, Tp2g12870, Tp3g11670, Tp5g09110, Tp1g26520, Tp1g29750, Tp1g00350, Tp4g15280, Tp2g07540, Tp5g32850, Tp6g41050, Tp1g35180, Tp3g13800, Tp1g21410, Tp6g38300, Tp7g05720,
Tp2g23940, Tp6g18370, Tp1g06770, Tp4g20890, Tp4g11960, Tp7g20520, Tp6g13780, Tp2g27130, Tp6g21080, Tp7g36680, Tp7g11980, Tp1g34610, Tp2g24080, Tp7g35280, Tp7g02430, Tp2g29270, Tp1g24830, Tp2g03780, Tp4g18550, Tp3g14240, Tp2g15360, Tp5g05820, Tp6g14770, Tp5g03080, Tp4g01720,
Tp1g08630, Tp1g36030, Tp2g13590, Tp2g23580, Tp3g20140, Tp4g12640, Tp2g12630, Tp3g19380, Tp5g14640, Tp6g15690, Tp3g32260, Tp3g11930, Tp7g23150, Tp3g22130, Tp7g31820, Tp7g19720, Tp1g23700, Tp1g29550, Tp1g41380, Tp2g11340, Tp4g21460, Tp4g12860, Tp5g31100, Tp5g31970, Tp5g35070,
Tp1g40180, Tp5g21340, Tp1g12780, Tp4g11410, Tp2g11010, Tp2g24830, Tp5g10020, Tp6g34140, Tp3g30640, Tp3g00100, Tp1g20480, Tp5g09920, Tp7g10540, Tp5g10670, Tp1g17020, Tp1g06550, Tp7g19410, Tp7g18940, Tp6g25230, Tp4g10820, Tp4g12660, Tp2g20650, Tp5g31850, Tp7g29350, Tp7g19170,
Tp7g00590, Tp3g01780, Tp7g33900, Tp2g28830, Tp4g25580, Tp1g40460, Tp2g20020, Tp2g23950, Tp2g07610, Tp6g17010, Tp7g28810, Tp5g09900, Tp1g15160, Tp6g11200, Tp1g13310, Tp6g39630, Tp1g30260, Tp2g11260, Tp2g10890, Tp3g20800, Tp3g12470, Tp1g23410, Tp1g07010, Tp4g22240, Tp3g22410,
Tp4g20600, Tp7g31000, Tp2g29380, Tp4g26700, Tp2g09140, Tp6g13260, Tp5g16720, Tp6g27290, Tp4g24460, Tp4g15050, Tp2g21150, Tp3g18040, Tp6g02270, Tp3g22210, Tp3g24440, Tp7g20180, Tp6g22600, Tp3g09780, Tp1g28680, Tp5g23420, Tp3g15390, Tp2g09510, Tp4g00170, Tp4g23020, Tp1g00690,
Tp3g11250, Tp6g34480, Tp2g28170, Tp4g20030, Tp5g16000, Tp1g22640, Tp7g28470, Tp3g31620, Tp4g06290, Tp1g03880, Tp3g30790, Tp6g36250, Tp3g10580, Tp7g20980, Tp7g29590, Tp6g27820, Tp3g30320, Tp1g08750, Tp1g20060, Tp4g00450, Tp1g38320, Tp6g23260, Tp1g33980, Tp5g32990, Tp5g05130,
Tp2g12290, Tp6g36160, Tp1g40660, Tp5g23680, Tp3g06010, Tp1g41520, Tp4g28190, Tp5g27970, Tp6g13550, Tp7g01750, Tp6g14080, Tp3g32120, Tp2g20720, Tp5g26780, Tp5g05790, Tp1g10560, Tp4g09050, Tp4g23460, Tp6g27230, Tp1g00110, Tp5g17250, Tp1g18910, Tp4g26950, Tp7g32090, Tp7g21030,
Tp1g10280, Tp2g02330, Tp3g31090, Tp1g27830, Tp1g38270, Tp1g34200, Tp7g25740, Tp2g30450, Tp5g28620, Tp7g26750, Tp2g10920, Tp4g01610, Tp6g05580, Tp1g04350, Tp1g12380, Tp7g25970, Tp3g13460, Tp6g40180, Tp7g20310, Tp7g28270, Tp2g18480, Tp6g00330, Tp1g37140, Tp7g24510, Tp7g22800,
Tp4g00220, Tp6g16400, Tp5g18280, Tp4g25530, Tp1g36200, Tp7g17860, Tp1g32600, Tp2g11950, Tp4g13390, Tp1g25100, Tp1g22850, Tp7g21140, Tp1g23640, Tp4g29410, Tp4g00560, Tp6g27750, Tp7g34790, Tp5g20320, Tp4g24080, Tp1g25380, Tp7g26610, Tp7g24960, Tp1g28530, Tp1g14800, Tp5g35830,
Tp7g35800, Tp6g01900, Tp7g22100, Tp3g13310, Tp3g06730, Tp7g36030, Tp5g23640, Tp4g26360, Tp4g25920, Tp3g14730, Tp7g20810, Tp1g20470, Tp6g29900, Tp6g24260, Tp4g05330, Tp2g29560, Tp7g23920, Tp7g25960, Tp1g41000, Tp1g05980, Tp2g29030, Tp7g03810, Tp6g22570, Tp6g14660, Tp6g39050,
Tp1g19580, Tp3g08320, Tp5g04880, Tp7g12700, Tp7g17890, Tp6g01990, Tp6g22740, Tp3g18540, Tp6g04790, Tp7g32470, Tp1g34340, Tp3g10470, Tp5g23810, Tp3g03340, Tp7g23040, Tp6g32960, Tp1g10330, Tp4g29280, Tp4g03800, Tp1g18670, Tp1g15910, Tp6g19580, Tp5g21960, Tp4g25340, Tp3g11870,
Tp5g29110, Tp7g33670, Tp4g04010, Tp7g34820, Tp6g24770, Tp5g29520, Tp6g37950, Tp1g01880, Tp7g21380, Tp3g02280, Tp4g10410, Tp2g14490, Tp4g27750, Tp1g06110, Tp5g04670, Tp2g26540, Tp1g41290, Tp4g19950, Tp5g24030, Tp4g01350, Tp5g06810, Tp1g04240, Tp3g02190, Tp1g06430, Tp6g37810,
Tp2g30380, Tp7g27240, Tp5g03890, Tp1g02560, Tp6g25530, Tp2g04860, Tp7g22310, Tp4g10110, Tp7g02900, Tp5g07190, Tp5g08220, Tp1g01620, Tp4g29140, Tp5g19590, Tp3g14330, Tp4g11900, Tp2g26050, Tp3g16960, Tp3g30600, Tp4g11450, Tp6g28380, Tp2g11660, Tp5g11620, Tp2g22600, Tp7g23330,
Tp1g36320, Tp3g21340, Tp7g37620, Tp3g06870, Tp3g11380, Tp6g32470, Tp6g30390, Tp2g30030, Tp6g12030, Tp2g02650, Tp1g18960, Tp3g20630, Tp5g29380, Tp5g13190, Tp5g25570, Tp6g34750, Tp5g06250, Tp6g08150, Tp5g02360, Tp4g26290, Tp5g26870, Tp6g03670, Tp2g11200, Tp7g06610, Tp7g33100,
Tp4g22480, Tp1g09060, Tp4g23500, Tp6g14370, Tp3g09380, Tp7g28350, Tp5g29010, Tp3g16620, Tp5g33010, Tp6g25780, Tp2g08030, Tp6g19760, Tp6g37700, Tp6g24100, Tp2g07320, Tp5g22860, Tp6g20200, Tp6g19130, Tp7g29220, Tp4g05810, Tp2g14240, Tp3g12160, Tp3g06770, Tp5g07400, Tp5g14420,
Tp7g37460, Tp1g32670, Tp5g29030, Tp3g10950, Tp4g19270, Tp5g10360, Tp6g00410, Tp5g27710, Tp3g19520, Tp6g16150, Tp2g15840, Tp2g29470, Tp2g13530, Tp6g06190, Tp4g17940, Tp6g32910, Tp5g26660, Tp7g25400, Tp6g33660, Tp6g39710, Tp2g30770, Tp1g20560, Tp1g37330, Tp3g01090, Tp4g03580,
Tp5g00020, Tp7g17840, Tp2g26980, Tp2g17680, Tp1g21790, Tp1g12880, Tp6g34450, Tp4g27760, Tp1g12340, Tp6g00710, Tp1g03870, Tp4g26710, Tp4g18960, Tp7g33710, Tp6g40260, Tp3g09580, Tp1g27150, Tp7g15420, Tp1g37550, Tp5g16970, Tp3g02710, Tp2g03520, Tp1g39920, Tp3g33870, Tp5g23820,
Tp6g35620, Tp2g29780, Tp2g15960, Tp2g04570, Tp3g04950, Tp7g19310, Tp2g25880, Tp7g19680, Tp1g08680, Tp1g09460, Tp1g38620, Tp5g16600, Tp6g05380, Tp5g26190, Tp6g04040, Tp4g01710, Tp4g14010, Tp3g17930, Tp6g25620, Tp1g22110, Tp1g28560, Tp5g00720, Tp1g14510, Tp3g09830, Tp2g13520,
Tp2g24630, Tp3g00060, Tp2g14640, Tp4g00320, Tp3g10070, Tp2g28590, Tp2g01320, Tp3g08190, Tp6g21970, Tp6g36300, Tp6g35260, Tp3g26260, Tp2g04710, Tp6g35450, Tp5g34410, Tp1g29830, Tp6g07040, Tp5g35820, Tp6g24370, Tp7g16860, Tp3g19620, Tp6g16020, Tp6g20840, Tp3g11550, Tp1g06300,
Tp5g02270, Tp2g02890, Tp2g11980, Tp1g30230, Tp1g17530, Tp5g00550, Tp6g26430, Tp1g11020, Tp5g29160, Tp1g26250, Tp1g12990, Tp2g24040, Tp6g38500, Tp2g02170, Tp3g11940, Tp7g31640, Tp7g18420, Tp2g18340, Tp5g11450, Tp6g37590, Tp1g02420, Tp1g17140, Tp1g03250, Tp2g09360, Tp5g26320,
Tp6g01930, Tp6g07730, Tp2g15530, Tp5g34210, Tp2g28270, Tp1g37300, Tp4g09520, Tp1g17150, Tp1g22170, Tp3g00900, Tp7g25610, Tp2g12500, Tp2g01510, Tp2g07560, Tp7g19860, Tp4g01380, Tp6g31700, Tp4g12070, Tp6g34920, Tp6g05130, Tp3g17580, Tp2g26020, Tp1g15020, Tp6g07740, Tp4g04840,
Tp4g02090, Tp5g04850, Tp2g29090, Tp4g01560, Tp6g17000, Tp5g14670, Tp5g10770, Tp3g32360, Tp3g09800, Tp5g11070, Tp4g28120, Tp7g11890, Tp1g02270, Tp3g08140, Tp6g25220, Tp1g00590, Tp7g16730, Tp7g21940, Tp1g13450, Tp3g05290, Tp3g29700, Tp6g24820, Tp5g08250, Tp7g17980, Tp1g32340,
Tp2g19360, Tp1g36120, Tp3g01720, Tp6g36190, Tp4g15320, Tp3g12910, Tp1g03100, Tp2g19790, Tp3g22150, Tp6g36150, Tp5g12040, Tp5g25460, Tp7g03740, Tp7g07700, Tp5g29970, Tp4g10910, Tp1g25930, Tp5g14130, Tp2g06720, Tp3g32900, Tp3g03920, Tp6g15350, Tp1g00330, Tp3g20080, Tp7g24020,
Tp6g36510, Tp1g02570, Tp7g32650, Tp5g21810, Tp2g23730, Tp7g16630, Tp6g24810, Tp7g35570, Tp1g38660, Tp7g13990, Tp6g03880, Tp7g15550, Tp1g05460, Tp5g14610, Tp6g15340, Tp1g29610, Tp7g29700, Tp6g25410, Tp6g18770, Tp2g19130, Tp4g25600, Tp6g15910, Tp7g28230, Tp7g34260, Tp6g19320,
Tp6g00850, Tp5g33940, Tp7g36940, Tp1g07380, Tp6g31760, Tp6g16440, Tp3g15900, Tp3g07680, Tp7g04250, Tp7g22050, Tp5g18650, Tp2g24430, Tp5g35260, Tp3g07950, Tp1g27800, Tp4g17900, Tp2g06950, Tp6g01680, Tp5g31870, Tp3g16090, Tp1g16140, Tp6g23130, Tp2g21690, Tp4g20690, Tp7g14540,
Tp6g23160, Tp2g15680, Tp1g23560, Tp4g26410, Tp6g28170, Tp4g22460, Tp1g09840, Tp5g22620, Tp4g28080, Tp4g27110, Tp4g27200, Tp5g28850, Tp2g14330, Tp3g33550, Tp5g23170, Tp7g01200, Tp7g35330, Tp4g18270, Tp1g07240, Tp7g01020, Tp5g23840, Tp2g21350, Tp5g05550, Tp7g36640, Tp5g18690,
Tp3g19030, Tp6g20900, Tp3g05480, Tp5g27770, Tp1g03960, Tp3g03330, Tp1g13050, Tp2g24290, Tp6g30800, Tp1g26990, Tp7g37070, Tp5g27260, Tp1g24820, Tp3g19340, Tp4g19840, Tp7g29940, Tp6g23570, Tp5g26350, Tp7g14380, Tp7g13040, Tp2g20040, Tp6g18150, Tp7g05370, Tp7g31610, Tp7g16830,
Tp1g41300, Tp2g10500, Tp4g00670, Tp7g36020, Tp3g14690, Tp4g29860, Tp1g33420, Tp4g00870, Tp5g01700, Tp3g16520, Tp5g31980, Tp2g05690, Tp4g18070, Tp3g12330, Tp3g00330, Tp3g07140, Tp3g05990, Tp4g15620, Tp5g02950, Tp7g12080, Tp4g12280, Tp5g06090, Tp2g20210, Tp5g20840, Tp3g09630,
Tp7g35150, Tp3g19980, Tp5g35030, Tp6g16390, Tp3g19050, Tp7g00870, Tp6g28390, Tp6g25710, Tp3g19430, Tp4g15040, Tp6g24530, Tp4g05860, Tp5g00580, Tp6g34580, Tp3g33580, Tp6g34090, Tp1g21230, Tp1g37240, Tp4g12330, Tp4g22830, Tp3g08620, Tp4g08380, Tp7g14780, Tp7g33410, Tp1g39330,
Tp2g04820, Tp4g23400, Tp1g17680, Tp4g15780, Tp2g03910, Tp1g17980, Tp2g13200, Tp2g29700, Tp7g34440, Tp7g30760, Tp7g25870, Tp3g33410, Tp6g12320, Tp3g06780, Tp3g02300, Tp2g04540, Tp7g12720, Tp7g31380, Tp1g36610, Tp2g23380, Tp4g00540, Tp2g07720, Tp6g21300, Tp7g34110, Tp5g25850,
Tp1g26980, Tp1g40840, Tp1g08230, Tp3g16050, Tp1g03860, Tp6g32440, Tp5g11820, Tp1g28740, Tp6g25990, Tp5g32630, Tp1g18680, Tp3g17610, Tp4g24090, Tp6g39460, Tp6g38920, Tp5g22210, Tp6g12340, Tp7g30340, Tp4g24850, Tp6g35300, Tp7g18650, Tp1g05410, Tp1g00140, Tp1g41430, Tp7g15970,
Tp7g30390, Tp6g03110, Tp1g04720, Tp3g09470, Tp6g31640, Tp1g23420, Tp7g15950, Tp6g23270, Tp6g29800, Tp2g20130, Tp6g12350, Tp1g26690, Tp1g36070, Tp3g23540, Tp4g08080, Tp7g17100, Tp3g09970, Tp5g25630, Tp6g41220, Tp1g20510, Tp7g11240, Tp1g13150, Tp7g32400, Tp3g05110, Tp6g30270,
Tp6g22470, Tp6g15030, Tp3g30180, Tp7g27560, Tp4g14020, Tp1g13880, Tp3g02790, Tp3g15960, Tp3g01290, Tp6g19530, Tp4g29930, Tp4g28930, Tp7g20640, Tp5g32880, Tp6g29920, Tp2g23170, Tp6g17800, Tp1g11950, Tp3g15640, Tp6g03720, Tp1g16920, Tp1g40030, Tp6g14540, Tp6g12210, Tp2g23370

Regulon: Tp5g07100 targets
